# Glutathione metabolism - Candidatus Endoriftia persephonae
KEGG pathway eps00480
Organism: Candidatus Endoriftia persephonae (Prokaryotes > Bacteria > other Gammaproteobacteria > Endoriftia)
Genes are placed on KEGG's reference pathway by orthology. The organism may not use every step.
Only part of this genome's gene assignments is listed here.
Class: Metabolism > Metabolism of other amino acids

[Glutathione biosynthesis, glutamate => glutathione (module M00118, complete in this genome)]
1) L-Glutamate => gamma-L-Glutamyl-L-cysteine. ATP + L-Glutamate + L-Cysteine <=> ADP + Orthophosphate + gamma-L-Glutamyl-L-cysteine (R00894, EC 6.3.2.2). Catalysed by glutamate---cysteine ligase: gshA (L0Y14_10175).
2) gamma-L-Glutamyl-L-cysteine => Glutathione. ATP + gamma-L-Glutamyl-L-cysteine + Glycine <=> ADP + Orthophosphate + Glutathione (R00497, EC 6.3.2.3). Catalysed by glutathione synthase: gshB (L0Y14_03070).

[Further reactions]
  Cys-Gly => Glycine + L-Cysteine. Cys-Gly + H2O <=> L-Cysteine + Glycine (R00899, EC 3.4.11.2). Catalysed by aminopeptidase N: pepN (L0Y14_12095).
  R-S-Cysteinylglycine => S-Substituted L-cysteine + Glycine. R-S-Cysteinylglycine + H2O <=> S-Substituted L-cysteine + Glycine (R04951, EC 3.4.11.2). Catalysed by aminopeptidase N: pepN.
  NADP+ => NADPH. Isocitrate + NADP+ <=> 2-Oxoglutarate + CO2 + NADPH + H+ (R00267, EC 1.1.1.42). Catalysed by isocitrate dehydrogenase: L0Y14_12010.
  NADP+ => NADPH. 6-Phospho-D-gluconate + NADP+ <=> D-Ribulose 5-phosphate + CO2 + NADPH + H+ (R01528, EC 1.1.1.44). Catalysed by 6-phosphogluconate dehydrogenase: gndA (L0Y14_06500).
  NADP+ => NADPH. beta-D-Glucose 6-phosphate + NADP+ <=> D-Glucono-1,5-lactone 6-phosphate + NADPH + H+ (R02736, EC 1.1.1.363, 1.1.1.49). Catalysed by glucose-6-phosphate 1-dehydrogenase: zwf (L0Y14_06490).
  Putrescine => Spermidine. S-Adenosylmethioninamine + Putrescine <=> 5'-Methylthioadenosine + Spermidine (R01920, EC 2.5.1.16). Catalysed by spermidine synthase: speE (L0Y14_00420).
  Cadaverine => Aminopropylcadaverine. S-Adenosylmethioninamine + Cadaverine <=> 5'-Methylthioadenosine + Aminopropylcadaverine (R08359, EC 2.5.1.16). Catalysed by spermidine synthase: speE.

[Modules complete in this genome]
  Glutathione biosynthesis, glutamate => glutathione (M00118)
